DTDP-L-rhamnose biosynthesis in Cryobacterium luteum

Class: Carbohydrate biosynthesis. Proteins placed by automatic annotation (unreviewed entries).

Other members. Genes: rfbD (E3O10_11075, A0A1H8CID6)
